Organism: Gelidibacter gilvus. Proteins placed by automatic annotation (unreviewed entries).

Member: 6-carboxytetrahydropterin synthase (EC 4.1.2.50). Genes: ESZ48_01085 (A0A4Q0XK14), ESZ48_07290 (A0A4V1LN20)
  7,8-dihydroneopterin 3'-triphosphate + H2O = 6-carboxy-5,6,7,8-tetrahydropterin + triphosphate + acetaldehyde + 2 H(+) [RHEA:27966]
Member: 7-carboxy-7-deazaguanine synthase (EC 4.3.99.3). Genes: queE (ESZ48_16140, A0A4Q0XDF8)
  6-carboxy-5,6,7,8-tetrahydropterin + H(+) = 7-carboxy-7-carbaguanine + NH4(+) [RHEA:27974]

Pathway: 7-cyano-7-deazaguanine biosynthesis (purine metabolism) in Gelidibacter gilvus.
